Glyoxylate and dicarboxylate metabolism - Borrelia lusitaniae
KEGG pathway blus00630
Organism: Borrelia lusitaniae (Prokaryotes > Bacteria > Spirochaetota > Borreliella)
Derived from the reference map by orthology, which does not show that the pathway is active here.
Class: Metabolism > Carbohydrate metabolism

[Reactions]
- Acetyl-CoA => Acetoacetyl-CoA. 2 Acetyl-CoA <=> CoA + Acetoacetyl-CoA (R00238, EC 2.3.1.9). Catalysed by acetyl-CoA C-acetyltransferase: QIA24_01240.
- 2-Phosphoglycolate => Glycolate. 2-Phosphoglycolate + H2O <=> Glycolate + Orthophosphate (R01334, EC 3.1.3.18). Catalysed by phosphoglycolate phosphatase: QIA24_04110.
- Glycine => L-Serine. 5,10-Methylenetetrahydrofolate + Glycine + H2O <=> Tetrahydrofolate + L-Serine (R00945, EC 2.1.2.1). Catalysed by glycine hydroxymethyltransferase: glyA (QIA24_03700).
